# Protein homeostasis > ubiquitin-proteasome system > N-degron pathways > Pro/N-degron pathway

Organism: Eucalyptus grandis
Source: MapMan bin assignment (PLAZA 5.0)

Protein homeostasis > ubiquitin-proteasome system > N-degron pathways > Pro/N-degron pathway > GID ubiquitination complex (13):
- Eucgr.L01054
- Eucgr.L02006
- LOC104414089 (protein RMD5 homolog)
- LOC104421516 (armadillo repeat-containing protein 8)
- LOC104421833 (protein MAEA homolog)
- LOC104425246 (glucose-induced degradation protein 4 homolog)
- LOC104426283 (ubiquitin-conjugating enzyme E2-23 kDa)
- LOC104426286 (ubiquitin-conjugating enzyme E2-23 kDa)
- LOC104429153 (WD repeat-containing protein WDS homolog)
- LOC104430209 (protein GID8 homolog)
- LOC104442360 (WD repeat-containing protein 26 homolog)
- LOC104448385 (ubiquitin carboxyl-terminal hydrolase 14)
- LOC104449497 (ran-binding protein M homolog)

Identifier: 19.2.1.3
Parent bin: Protein homeostasis > ubiquitin-proteasome system > N-degron pathways
Child terms with annotated genes: Protein homeostasis > ubiquitin-proteasome system > N-degron pathways > Pro/N-degron pathway > GID ubiquitination complex (13)
